L-threonine degradation via oxydo-reductase pathway in Streptomyces nymphaeiformis

Class: Amino-acid degradation. Proteins placed by automatic annotation (unreviewed entries).

Sub-pathway: glycine from L-threonine
Step 1 of 2: L-threonine 3-dehydrogenase (EC 1.1.1.103). Genes: tdh (GGE06_002280, A0A7W7TXU8)
  L-threonine + NAD(+) = (2S)-2-amino-3-oxobutanoate + NADH + H(+) [RHEA:13161]
Step 2 of 2: glycine C-acetyltransferase (EC 2.3.1.29). Genes: kbl (GGE06_002279, A0A7W7TXU2)
  glycine + acetyl-CoA = (2S)-2-amino-3-oxobutanoate + CoA [RHEA:20736]
